Organism: Croceibacterium atlanticum. Proteins placed by automatic annotation (unreviewed entries).

Sub-pathway: biotin from 7,8-diaminononanoate
Step 2 of 2: biotin synthase (EC 2.8.1.6). Genes: bioB (WYH_03197, A0A0F7KY93)
  (4R,5S)-dethiobiotin + (sulfur carrier)-SH + 2 reduced [2Fe-2S]-[ferredoxin] + 2 S-adenosyl-L-methionine = (sulfur carrier)-H + biotin + 2 5'-deoxyadenosine + 2 L-methionine + 2 oxidized [2Fe-2S]-[ferredoxin] [RHEA:22060]

Pathway: biotin biosynthesis (cofactor biosynthesis) in Croceibacterium atlanticum.
